One subsystem of EMBL GEMs Niastella koreensis GR20 10, a genome-scale metabolic model of Niastella koreensis GR20 10: 22 reactions and 8 genes.
The model file names no subsystems; reactions are grouped by the subsystem or pathway that their identifiers have in BiGG, VMH, KEGG or MetaCyc, so a group may be only a fragment of its pathway.

1. 1,4-alpha-D-glucan transport via diffusion (extracellular to periplasm) irreversible, EC 2.4.1.161
   1,4-alpha-D-glucan [extracellular space] → 1,4-alpha-D-glucan [periplasm]

2. 3-methylbutanoic acid transport via diffusion (extracellular to periplasm)
   3-Methylbutanoic acid [extracellular space] ⇌ 3-Methylbutanoic acid [periplasm]
   Genes: WP_014216569.1 or WP_014222534.1

3. 4-hydroxybenzaldehyde transport via diffusion (extracellular to periplasm)
   4-Hydroxybenzaldehyde [extracellular space] ⇌ 4-Hydroxybenzaldehyde [periplasm]
   Genes: WP_014216569.1 or WP_014222534.1

4. 4-Hydroxybenzoate transport (extracellular)
   4-Hydroxybenzoate [extracellular space] ⇌ 4-Hydroxybenzoate [periplasm]
   Genes: WP_014216569.1 or WP_014222534.1

5. Arsenate transporter (extracellular to periplasm)
   Arsenate [extracellular space] ⇌ Arsenate [periplasm]
   Genes: WP_014216569.1 or WP_014222534.1

6. Benzoate transport via diffusion (extracellular to periplasm)
   Benzoate [extracellular space] ⇌ Benzoate [periplasm]
   Genes: WP_014216569.1 or WP_014222534.1

7. CHOLS LPAREN ex RPAREN
   Choline sulfate [extracellular space] ⇌ Choline sulfate [periplasm]
   Genes: WP_014217237.1

8. Deoxyadenosine transport via diffusion (extracellular to periplasm)
   Deoxyadenosine [extracellular space] ⇌ Deoxyadenosine [periplasm]

9. Deoxycytidine transport via diffusion (extracellular to periplasm)
   Deoxycytidine [extracellular space] ⇌ Deoxycytidine [periplasm]

10. Deoxyuridine transport via diffusion (extracellular to periplasm)
   Deoxyuridine [extracellular space] ⇌ Deoxyuridine [periplasm]

11. Guanine transport via diffusion (extracellular to periplasm)
   Guanine [extracellular space] ⇌ Guanine [periplasm]
   Genes: WP_014216569.1 or WP_014222534.1

12. 4-hydroxyphenylacetate transport via diffusion (extracellular to periplasm)
   4-Hydroxyphenylacetate [extracellular space] ⇌ 4-Hydroxyphenylacetate [periplasm]
   Genes: WP_014219885.1

13. Isobutyrate transport via diffusion (extracellular to periplasm)
   Isobutyrate [extracellular space] ⇌ Isobutyrate [periplasm]
   Genes: WP_014216569.1 or WP_014222534.1

14. KDO(2)-lipid IV A transport via vector (periplasm to extracellular)
   KDO(2)-lipid IV(A) [periplasm] → KDO(2)-lipid IV(A) [extracellular space]

15. Protoheme transport irreversible out via diffusion (periplasm to extracellular)
   Protoheme [periplasm] → Protoheme [extracellular space]

16. Salmochelin S4 Fe III transport via ton system extracellular
   H+ [periplasm] + Salmochelin-S4-Fe-III [extracellular space] → H+ [cytosol] + Salmochelin-S4-Fe-III [periplasm]

17. Toluene  outer membrane porin transport
   Toluene [extracellular space] ⇌ Toluene [periplasm]
   Genes: WP_014216569.1 or WP_014222534.1

18. Uridine transport via diffusion (extracellular to periplasm)
   Uridine [extracellular space] ⇌ Uridine [periplasm]

19. Novobiocin transport via diffusion (extracellular to periplasm)
   Novobiocin [extracellular space] ⇌ Novobiocin [periplasm]
   Genes: none (spontaneous)

20. Novobiocin transport via TolC system
   H+ [periplasm] + Novobiocin [periplasm] → H+ [cytosol] + Novobiocin [extracellular space]
   Genes: (WP_014217488.1 and WP_014220223.1 and WP_014220426.1) or (WP_014217488.1 and WP_014220223.1 and WP_041347279.1)

21. Rifampin transport via diffusion (extracellular to periplasm)
   Rifampin [extracellular space] ⇌ Rifampin [periplasm]
   Genes: none (spontaneous)

22. Rifampin transport via TolC system
   H+ [periplasm] + Rifampin [periplasm] → H+ [cytosol] + Rifampin [extracellular space]
   Genes: (WP_014217488.1 and WP_014220223.1 and WP_014220426.1) or (WP_014217488.1 and WP_014220223.1 and WP_041347279.1)

Subsystem: Transport, Outer Membrane